Pathway: Teichoic acid biosynthesis - Candidatus Borrelia mahuryensis
KEGG pathway borr00552
Organism: Candidatus Borrelia mahuryensis (Prokaryotes > Bacteria > Spirochaetota > Borrelia)
Genes are placed on KEGG's reference pathway by orthology. The organism may not use every step.
Only part of this genome's gene assignments is listed here.
Class: Metabolism > Glycan biosynthesis and metabolism

Teichoic acids (TAs) are a class of cell surface glycopolymers found in the cell wall of Gram-positive bacteria. They are anionic polymers consisting of glycerol phosphate (GroP) or ribitol phosphate (RboP) repeat units linked by phosphodiester bonds. There are two types of teichoic acids: wall teichoic acid (WTA), which is attached to peptidoglycan by a disaccharide linkage unit, and lipoteichoic acid (LTA), which is attached to the plasma membrane by the Glc-DAG anchor. The repat units of both WTA and LTA may further be modified by glycosyl residues and/or D-alanine esters, generating structural variations.

Reactions:
  di-trans,poly-cis-Undecaprenyl diphosphate => di-trans,poly-cis-Undecaprenyl phosphate. di-trans,poly-cis-Undecaprenyl diphosphate + H2O <=> di-trans,poly-cis-Undecaprenyl phosphate + Orthophosphate (R05627, EC 3.6.1.27). Catalysed by undecaprenyl-diphosphatase: F0310_01265.
